# Protein biosynthesis > organelle machinery > plastidial ribosome > large ribosomal subunit proteome > component psRPL17

Organism: Populus trichocarpa
Source: MapMan bin assignment (PLAZA 5.0)

Genes assigned to this bin (2):
- LOC18100043 (50S ribosomal protein L17, chloroplastic)
- LOC7472504 (50S ribosomal protein L17, chloroplastic)

Identifier: 17.7.2.1.15
Parent bin: Protein biosynthesis > organelle machinery > plastidial ribosome > large ribosomal subunit proteome
